Pathway: Pentose and glucuronate interconversions - Glossina fuscipes (tsetse fly)
KEGG pathway gfs00040
Organism: Glossina fuscipes (tsetse fly) (Eukaryotes > Animals > Insects > Diptera)
Projected from a reference pathway through KEGG orthologs, so not all of it need apply to this organism.
Class: Metabolism > Carbohydrate metabolism

[Glucuronate pathway (uronate pathway) (module M00014, complete in this genome)]
(1) UDP-glucose <=> UDP-glucuronate. UDP-glucose + H2O + 2 NAD+ <=> UDP-glucuronate + 2 NADH + 2 H+ (R00286, EC 1.1.1.22). Catalysed by UDPglucose 6-dehydrogenase: sgl (119631743).
(2) UDP-glucuronate <=> beta-D-Glucuronoside. UDP-glucuronate + ROH <=> UDP + beta-D-Glucuronoside (R01383, EC 2.4.1.17). Catalysed by glucuronosyltransferase: Ugt316A1 (119632689), 119633022, 119633023, 119633030, Ugt36A1 (119633615), 119634198, Ugt301D1 (119635361), Ugt317A1 (119641237), 119642268.
(3) beta-D-Glucuronoside => D-Glucuronate. H2O + beta-D-Glucuronoside <=> D-Glucuronate + Alcohol (R01478, EC 3.2.1.31). Catalysed by beta-glucuronidase: 119636365, 119636716, 119636755.
(4) D-Glucuronate <=> L-Gulonate. L-Gulonate + NADP+ <=> D-Glucuronate + NADPH + H+ (R01481, EC 1.1.1.2). Catalysed by alcohol dehydrogenase (NADP+): 119640720.
(5) L-Gulonate <=> 3-Dehydro-L-gulonate. L-Gulonate + NAD+ <=> 3-Dehydro-L-gulonate + NADH + H+ (R02640, EC 1.1.1.45). Catalysed by L-gulonate 3-dehydrogenase: Had1 (119638315).
(6) 3-Dehydro-L-gulonate <=> L-Xylulose. 3-Dehydro-L-gulonate <=> L-Xylulose + CO2 (R01905, EC 4.1.1.34). Catalysed by dehydro-L-gulonate decarboxylase: 119636937.
(7) L-Xylulose <=> Xylitol. Xylitol + NADP+ <=> L-Xylulose + NADPH + H+ (R01904, EC 1.1.1.10). Catalysed by L-xylulose reductase: 119636426.
(8) Xylitol <=> D-Xylulose. Xylitol + NAD+ <=> D-Xylulose + NADH + H+ (R01896, EC 1.1.1.14). Catalysed by L-iditol 2-dehydrogenase: 119638557, 119638558, 119638559, 119642085.
(9) D-Xylulose <=> D-Xylulose 5-phosphate. ATP + D-Xylulose <=> ADP + D-Xylulose 5-phosphate (R01639, EC 2.7.1.17). Catalysed by xylulokinase: 119641734.

[Further reactions]
D-Glucose 1-phosphate => UDP-glucose. UTP + D-Glucose 1-phosphate <=> Diphosphate + UDP-glucose (R00289, EC 2.7.7.9). Catalysed by UTP--glucose-1-phosphate uridylyltransferase: UGP (119637913).
Xylitol <=> D-Xylose. Xylitol + NADP+ <=> D-Xylose + NADPH + H+ (R01431, EC 1.1.1.21). Catalysed by aldehyde reductase: 119631328, 119631329, 119632171, 119636558, 119638432, 119638442, 119638443, 119638444, 119642875, 119642877, 119645292.
D-Xylose => D-Xylonolactone. D-Xylose + NADP+ <=> D-Xylonolactone + NADPH + H+ (R01430, EC 1.1.1.179). Catalysed by dihydrodiol dehydrogenase / D-xylose 1-dehydrogenase (NADP): 119635314.
D-Ribulose 5-phosphate <=> D-Xylulose 5-phosphate (R01529, EC 5.1.3.1). Catalysed by ribulose-phosphate 3-epimerase: Rpe (119640293).
D-Ribulose <=> D-Ribulose 5-phosphate. ATP + D-Ribulose <=> ADP + D-Ribulose 5-phosphate (R01526, EC 2.7.1.47). Catalysed by D-ribulokinase: 119632729.
L-Arabitol <=> L-Arabinose. L-Arabitol + NAD+ <=> L-Arabinose + NADH + H+ (R01758, EC 1.1.1.21). Catalysed by aldehyde reductase: 119631328, 119631329, 119632171, 119636558, 119638432, 119638442, 119638443, 119638444, 119642875, 119642877, 119645292.
L-Arabitol <=> L-Arabinose. L-Arabitol + NADP+ <=> L-Arabinose + NADPH + H+ (R01759, EC 1.1.1.21). Catalysed by aldehyde reductase: 119631328, 119631329, 119632171, 119636558, 119638432, 119638442, 119638443, 119638444, 119642875, 119642877, 119645292.

[Modules complete in this genome]
Glucuronate pathway (uronate pathway) (M00014)
